Peptidoglycan recycling in Acinetobacter shaoyimingii

Class: Cell wall biogenesis. Proteins placed by automatic annotation (unreviewed entries).

Member: anhydro-N-acetylmuramic acid kinase (EC 2.7.1.170). Genes: anmK (G8E00_16220, A0A6G8S065)
  1,6-anhydro-N-acetyl-beta-muramate + ATP + H2O = N-acetyl-D-muramate 6-phosphate + ADP + H(+) [RHEA:24952]
Member: UDP-N-acetylmuramate L-alanyl-gamma-D-glutamyl-meso-2,6-diaminoheptanedioate ligase (EC 6.3.2.45). Genes: mpl (G8E00_00130, A0A6G8RRD1)
  UDP-N-acetyl-alpha-D-muramate + L-alanyl-gamma-D-glutamyl-meso-2,6-diaminopimelate + ATP = UDP-N-acetyl-alpha-D-muramoyl-L-alanyl-gamma-D-glutamyl-meso-2,6-diaminopimelate + ADP + phosphate + H(+) [RHEA:29563]
Other members. Genes: nagZ (G8E00_02900, A0A6G8RTF2)
